Butanoate metabolism in Panthera pardus
Subsystem of 9691 (GEMsforTrophicLevels), a genome-scale metabolic model of Panthera pardus. It holds 9 reactions and 17 genes.

reaction | equation | compartment | EC | gene rule | PMID
HMR_0718 | AKG + FADH2 => 2-hydroxyglutarate + FAD | cytosol | 1.1.99.2 | L2HGDH | -
HMR_0719 | AKG + H+ + NADH => 2-hydroxyglutarate + NAD+ | cytosol | 1.1.1.95 | PHGDH | -
HMR_1436 | acetoacetate + ATP + CoA => acetoacetyl-CoA + AMP + PPi | cytosol | 6.2.1.16 | AACS | 4073493
HMR_1434 | acetoacetyl-CoA + CoA <=> 2 acetyl-CoA | cytosol | 2.3.1.9 | ACAT2 | 10064897, 10806397, 1121274, 11330060, 15733928, 1679347, 16927236, 17236799, 1735445, 1979337, 3194209, 6131897, 6378901, 7911016, 8241273
HMR_3163 | butyryl-CoA + FAD => crotonyl-CoA + FADH2 | mitochondria | 1.3.99.3 | ACAD9 or ACAD8 or ACAD11 or ACADS or ACADM or ACADSB | 13295225, 3597357
HMR_7709 | (R)-3-hydroxybutanoyl-CoA <=> crotonyl-CoA + H2O | mitochondria | 4.2.1.55 | ECHDC2 | -
HMR_4461 | (R)-3-hydroxybutanoate + NAD+ <=> acetoacetate + H+ + NADH | mitochondria | 1.1.1.30 | BDH2 or BDH1 | 1639787, 3355176, 3705199, 475768, 719045, 7686368, 8608144, 8679568
HMR_4604 | acetoacetyl-CoA + acetyl-CoA + H2O => CoA + H+ + HMG-CoA | peroxisome | 2.3.3.10 | HMGCS1 | 11087424, 11108725, 1358203, 7893153
HMR_5351 | 2-hydroxybutyrate + NAD+ <=> 2-oxobutyrate + H+ + NADH | cytosol | 1.1.1.27 | UEVLD or ENSPPRG00000006170 or LOC109271223 | -

Genes: L2HGDH, PHGDH, ACAT2, AACS, ACAD9, ACAD8, ACAD11, ACADS, ACADM, ACADSB, BDH2, BDH1, HMGCS1, UEVLD, ENSPPRG00000006170, LOC109271223, ECHDC2